Organism: Pelagibacterium halotolerans B2. Proteins placed by automatic annotation (unreviewed entries).

Sub-pathway: CO(2) and NH(3) from urea (urease route)
Step 1 of 1: urease (EC 3.5.1.5). Genes: ureC (KKY_3541, G4RA43), ureB (KKY_3543, G4RA45), ureA (KKY_3545, G4RA47)
  urea + 2 H2O + H(+) = hydrogencarbonate + 2 NH4(+) [RHEA:20557]

Pathway: urea degradation (nitrogen metabolism) in Pelagibacterium halotolerans B2.
